MapMan bin: Amino acid metabolism > biosynthesis > aspartate family > aspartate-derived amino acids > isoleucine > acetolactate synthase complex > catalytic subunit
Species: Lupinus albus
Database: MapMan bin assignment (PLAZA 5.0)
Identifier: 4.1.2.2.8.3.1
Parent bin: Amino acid metabolism > biosynthesis > aspartate family > aspartate-derived amino acids > isoleucine > acetolactate synthase complex

Genes assigned to this bin (1):
- Lalb_Chr20g0121961
